Pathway: Integrated stress response (ISR) signaling pathway - Pantoea stewartii subsp. stewartii
KEGG pathway pstw04156
Organism: Pantoea stewartii subsp. stewartii (Prokaryotes > Bacteria > Enterobacteria > Pantoea)
Genes are placed on KEGG's reference pathway by orthology. The organism may not use every step.
Class: Cellular Processes > Cell growth and death

## Genes
- DSJ_18985: molecular chaperone HtpG [K04079]
- DSJ_04055: tRNA-Met [K14230]
- DSJ_04995: tRNA-Met [K14230]
- DSJ_05000: tRNA-Met [K14230]
- DSJ_08125: tRNA-Met [K14230]
- DSJ_08145: tRNA-Met [K14230]
- DSJ_20620: tRNA-Met [K14230]
- DSJ_05995: molecular chaperone DnaK [K04043]
- DSJ_03795: chaperonin GroL [K04077; EC 5.6.1.7]
- DSJ_12610: gamma-glutamylcyclotransferase [K07232; EC 4.3.2.7]
